Novobiocin biosynthesis - Rhizobium rhododendri
KEGG pathway rrho00401
Organism: Rhizobium rhododendri (Prokaryotes > Bacteria > Alphaproteobacteria > Rhizobium)
The steps and any description are KEGG's general ones. This genome's genes are matched to them by orthology.
Only part of this genome's gene assignments is listed here.
Class: Metabolism > Biosynthesis of other secondary metabolites

## Reactions
L-Tyrosine <=> 3-(4-Hydroxyphenyl)pyruvate. L-Tyrosine + 2-Oxoglutarate <=> 3-(4-Hydroxyphenyl)pyruvate + L-Glutamate (R00734, EC 2.6.1.1, 2.6.1.9). Catalysed by aspartate aminotransferase: PR018_09790; histidinol-phosphate aminotransferase: PR018_03685, hisC (PR018_13630), hisC (PR018_14005).
Prephenate => 3-(4-Hydroxyphenyl)pyruvate. Prephenate + NAD+ <=> 3-(4-Hydroxyphenyl)pyruvate + CO2 + NADH + H+ (R01728, EC 1.3.1.12). Catalysed by cyclohexadieny/prephenate dehydrogenase: PR018_14000.
